A KEGG organism pathway
Organism: Sphingomonas bisphenolicum (Prokaryotes > Bacteria > Alphaproteobacteria > Sphingomonas)
Projected from a reference pathway through KEGG orthologs, so not all of it need apply to this organism.

[Genes]
- rpoB (SBA_ch1_13830): DNA-directed RNA polymerase subunit beta [K03043; EC 2.7.7.6]
- rpoC (SBA_ch1_13820): DNA-directed RNA polymerase subunit beta' [K03046; EC 2.7.7.6]
- rpoA (SBA_ch1_09510): DNA-directed RNA polymerase subunit alpha [K03040; EC 2.7.7.6]
- SBA_ch1_01830: hypothetical protein [K03060; EC 2.7.7.6]

Name of this pathway: RNA polymerase - Sphingomonas bisphenolicum
KEGG pathway sbin03020
Class: Genetic Information Processing > Transcription
